Organism: Lotus japonicus
Source: MapMan bin assignment (MapMan store resource 543)

Coat protein I (COPI) coatomer machinery (43):
lotjagi2g1v0321000, lotjagi3g1v0538400, lotjagi6g1v0064200, lotjagi1g1v0333600, lotjagi2g1v0181600, lotjagi1g1v0463300, lotjagi3g1v0362000, lotjagi3g1v0524900, lotjagi5g1v0067500, lotjagi1g1v0699400, lotjagi2g1v0244300, lotjagi3g1v0507600, lotjagi1g1v0756700, lotjagi1g1v0570700, lotjagi1g1v0087500, lotjagi3g1v0422300, lotjagi3g1v0015600, lotjagi5g1v0350800, lotjagi3g1v0344700, lotjagi1g1v0528600, lotjagi4g1v0421700, lotjagi5g1v0343900, lotjagi6g1v0264200, lotjagi5g1v0253000, lotjagi6g1v0276600,
lotjagi2g1v0448800, lotjagi4g1v0297200, lotjagi4g1v0171100, lotjagi4g1v0318600, lotjagi5g1v0241500, lotjagi4g1v0171200, lotjagi6g1v0271400, lotjagi4g1v0385500, lotjagi1g1v0000200, lotjagi3g1v0323000, lotjagi2g1v0092300, lotjagi5g1v0193800, lotjagi4g1v0167400, lotjagi2g1v0214000, lotjagi3g1v0432300, lotjagi6g1v0064300, lotjagi3g1v0513100, lotjagi1g1v0499100

Protein cargo receptor activities (11):
lotjagi6g1v0029500, lotjagi4g1v0100900, lotjagi3g1v0149200, lotjagi3g1v0509600, lotjagi1g1v0147300, lotjagi2g1v0404600, lotjagi1g1v0588200, lotjagi3g1v0237800, lotjagi4g1v0380500, lotjagi1g1v0566300, lotjagi4g1v0033900

Tethering (13):
lotjagi5g1v0040400, lotjagi1g1v0068400, lotjagi3g1v0252400, lotjagi4g1v0133800, lotjagi2g1v0156700, lotjagi3g1v0544800, lotjagi1g1v0583600, lotjagi6g1v0188400, lotjagi1g1v0043000, lotjagi4g1v0222500, lotjagi4g1v0319500, lotjagi2g1v0349900, lotjagi1g1v0291300

Retromer-mediated protein recycling (10):
lotjagi1g1v0073300, lotjagi1g1v0108900, lotjagi1g1v0114300, lotjagi2g1v0196200, lotjagi2g1v0379200, lotjagi3g1v0118000, lotjagi3g1v0373900, lotjagi4g1v0376200, lotjagi5g1v0004500, lotjagi5g1v0099300

MapMan bin: Vesicle trafficking > retrograde trafficking
Identifier: 22.2
Parent bin: Vesicle trafficking
Child terms with annotated genes: Vesicle trafficking > retrograde trafficking > Coat protein I (COPI) coatomer machinery (43); Vesicle trafficking > retrograde trafficking > protein cargo receptor activities (11); Vesicle trafficking > retrograde trafficking > vesicle tethering (13); Vesicle trafficking > retrograde trafficking > Retromer-mediated protein recycling (10)
